MapMan bin: Chromatin organisation > nucleosome remodeling > SWR1 chromatin remodeling complex
Species: Aquilegia oxysepala
Database: MapMan bin assignment (PLAZA 5.0)
Identifier: 12.4.4
Parent bin: Chromatin organisation > nucleosome remodeling
Child terms with annotated genes: Chromatin organisation > nucleosome remodeling > SWR1 chromatin remodeling complex > ATPase component PIE1 (1); Chromatin organisation > nucleosome remodeling > SWR1 chromatin remodeling complex > component SWC2 (1); Chromatin organisation > nucleosome remodeling > SWR1 chromatin remodeling complex > component SWC6 (2); Chromatin organisation > nucleosome remodeling > SWR1 chromatin remodeling complex > helicase component RVB (2); Chromatin organisation > nucleosome remodeling > SWR1 chromatin remodeling complex > methylation reader component MBD9 (2); Chromatin organisation > nucleosome remodeling > SWR1 chromatin remodeling complex > SWR1/NuA4-complexes shared module (5)

Chromatin organisation > nucleosome remodeling > SWR1 chromatin remodeling complex > ATPase component PIE1 (1):
Aqoxy4G02068

Chromatin organisation > nucleosome remodeling > SWR1 chromatin remodeling complex > component SWC2 (1):
Aqoxy4G02722

Chromatin organisation > nucleosome remodeling > SWR1 chromatin remodeling complex > component SWC6 (2):
Aqoxy1G01289, Aqoxy1G01288

Chromatin organisation > nucleosome remodeling > SWR1 chromatin remodeling complex > helicase component RVB (2):
Aqoxy3G01288 Aqoxy3G00404

Chromatin organisation > nucleosome remodeling > SWR1 chromatin remodeling complex > methylation reader component MBD9 (2):
Aqoxy3G00985, Aqoxy3G02993

Chromatin organisation > nucleosome remodeling > SWR1 chromatin remodeling complex > SWR1/NuA4-complexes shared module (5):
Aqoxy2G00845, Aqoxy2G03970, Aqoxy4G02480, Aqoxy5G01438, Aqoxy5G04178
